Target: ABCC8
Organism: Homo sapiens
Evidence: text mining, prediction, high-throughput screens or automatic expansion of pathway diagrams; not curated as such by hand
Identifier: Q09428
Protein name: ATP-binding cassette sub-family C member 8

Text-mined or predicted regulation:
- NFKB1 complex induces transcription of ABCC8 [ExTRI; PMID 11438703, 16687394, 17158780, 9712833]
- NFKB1+NFKB2 complex induces transcription of ABCC8 [ExTRI; PMID 11438703, 16687394, 17158780, 9712833]
- NFKB1+REL complex induces transcription of ABCC8 [ExTRI; PMID 11438703, 16687394, 17158780, 9712833]
- NFKB1+RELA complex induces transcription of ABCC8 [ExTRI; PMID 11438703, 16687394, 17158780, 9712833]
- NFKB1+RELB complex induces transcription of ABCC8 [ExTRI; PMID 11438703, 16687394, 17158780, 9712833]
- NFKB2 complex induces transcription of ABCC8 [ExTRI; PMID 11438703, 16687394, 17158780, 9712833]
- NFKB2+REL complex induces transcription of ABCC8 [ExTRI; PMID 11438703, 16687394, 17158780, 9712833]
- NFKB2+RELA complex induces transcription of ABCC8 [ExTRI; PMID 11438703, 16687394, 17158780, 9712833]
- NFKB2+RELB complex induces transcription of ABCC8 [ExTRI; PMID 11438703, 16687394, 17158780, 9712833]
- REL complex induces transcription of ABCC8 [ExTRI; PMID 11438703, 16687394, 17158780, 9712833]
- RELA complex induces transcription of ABCC8 [ExTRI; PMID 11438703, 16687394, 17158780, 9712833]
- RELA+RELB complex induces transcription of ABCC8 [ExTRI; PMID 11438703, 16687394, 17158780, 9712833]
- RELB complex induces transcription of ABCC8 [ExTRI; PMID 11438703, 16687394, 17158780, 9712833]
- REL+RELA complex induces transcription of ABCC8 [ExTRI; PMID 11438703, 16687394, 17158780, 9712833]
- REL+RELB complex induces transcription of ABCC8 [ExTRI; PMID 11438703, 16687394, 17158780, 9712833]
- FOSB+JUN complex induces transcription of ABCC8 [ExTRI; PMID 11112784, 9712833]
- FOSB+JUNB complex induces transcription of ABCC8 [ExTRI; PMID 11112784, 9712833]
- FOSB+JUND complex induces transcription of ABCC8 [ExTRI; PMID 11112784, 9712833]
- FOSL1+JUN complex induces transcription of ABCC8 [ExTRI; PMID 11112784, 9712833]
- FOSL1+JUNB complex induces transcription of ABCC8 [ExTRI; PMID 11112784, 9712833]
- FOSL1+JUND complex induces transcription of ABCC8 [ExTRI; PMID 11112784, 9712833]
- FOSL2+JUN complex induces transcription of ABCC8 [ExTRI; PMID 11112784, 9712833]
- FOSL2+JUNB complex induces transcription of ABCC8 [ExTRI; PMID 11112784, 9712833]
- FOSL2+JUND complex induces transcription of ABCC8 [ExTRI; PMID 11112784, 9712833]
- FOS+JUN complex induces transcription of ABCC8 [ExTRI; PMID 11112784, 9712833]
- FOS+JUNB complex induces transcription of ABCC8 [ExTRI; PMID 11112784, 9712833]
- FOS+JUND complex induces transcription of ABCC8 [ExTRI; PMID 11112784, 9712833]
- JUN complex induces transcription of ABCC8 [ExTRI; PMID 11112784, 9712833]
- JUNB complex induces transcription of ABCC8 [ExTRI; PMID 11112784, 9712833]
- JUNB+JUND complex induces transcription of ABCC8 [ExTRI; PMID 11112784, 9712833]
- JUND complex induces transcription of ABCC8 [ExTRI; PMID 11112784, 9712833]
- JUN+JUNB complex induces transcription of ABCC8 [ExTRI; PMID 11112784, 9712833]
- JUN+JUND complex induces transcription of ABCC8 [ExTRI; PMID 11112784, 9712833]
- PDX1 (Pancreas/duodenum homeobox protein 1) induces transcription of ABCC8 [ExTRI, GEREDB; PMID 20418895, 7937976]
- STAT1 (Signal transducer and activator of transcription 1-alpha/beta) induces transcription of ABCC8 [ExTRI, PAZAR, DoRothEA confidence D; PMID 11438703, 17158780]
- CEBPB (CCAAT/enhancer-binding protein beta) induces transcription of ABCC8 [ExTRI; PMID 9325272]
- CREM (cAMP-responsive element modulator) induces transcription of ABCC8 [ExTRI; PMID 22509362]
- FOXO3 (Forkhead box protein O3) induces transcription of ABCC8 [ExTRI; PMID 16687394]
- HIF1A (Hypoxia-inducible factor 1-alpha) induces transcription of ABCC8 [ExTRI; PMID 22086197]
- IRF2 (Interferon regulatory factor 2) induces transcription of ABCC8 [ExTRI; PMID 10082588]
- JUN (Transcription factor Jun) induces transcription of ABCC8 [ExTRI; PMID 2164722]
- NEUROD1 (Neurogenic differentiation factor 1) induces transcription of ABCC8 [ExTRI, GEREDB; PMID 11981044]
- NEUROG3 (Neurogenin-3) induces transcription of ABCC8 [ExTRI, GEREDB; PMID 11981044]
- NKRF (NF-kappa-B-repressing factor) induces transcription of ABCC8 [ExTRI; PMID 12381793]
- PAX6 (Paired box protein Pax-6) induces transcription of ABCC8 [ExTRI; PMID 22778220]
- Transcription factors without a cited paper, each regulates transcription of ABCC8: CEBPA, CTCF, EGR1, ESR1, ETS1, FOXA1, HNF4A, TFAP2C [PAZAR, DoRothEA confidence D]; USF1 [ReMap, DoRothEA confidence D]